FMN biosynthesis in Propioniciclava tarda

Class: Cofactor biosynthesis. Proteins placed by automatic annotation (unreviewed entries).

Sub-pathway: FMN from riboflavin (ATP route)
Step 1 of 1: riboflavin kinase (EC 2.7.1.26); FAD synthase (EC 2.7.7.2). Genes: ET996_04115 (A0A4Q9KM58)
  riboflavin + ATP = FMN + ADP + H(+) [RHEA:14357]
  FMN + ATP + H(+) = FAD + diphosphate [RHEA:17237]
